Organism: Candidatus Symbiobacter mobilis CR, genome GCF_000477435.1 (Betaproteobacteria); 1 of 2 orthologous groups of one pathway present.

- AsnB, Asparagine synthetase B (glutamine-hydrolyzing) (COG0367; EC 6.3.5.4): CENROD_RS02195 (WP_022771437.1, 654 aa), CENROD_RS02215 (WP_022771441.1, 620 aa)
  L-aspartate + L-glutamine + ATP + H2O = L-asparagine + L-glutamate + AMP + diphosphate + H(+)
Not found in this genome: AsnA (COG2502)

Pathway or system: Asparagine biosynthesis.
